L-phenylalanine degradation in Tolypocladium paradoxum

Class: Amino-acid degradation. Proteins placed by automatic annotation (unreviewed entries).

Sub-pathway: acetoacetate and fumarate from L-phenylalanine
Step 6 of 6: fumarylacetoacetase (EC 3.7.1.2). Genes: TPAR_08417 (A0A2S4KME9), TPAR_07678 (A0A2S4KPL5)
  4-fumarylacetoacetate + H2O = acetoacetate + fumarate + H(+) [RHEA:10244]

Not placed at a step:
Other members. Genes: TPAR_07677 (A0A2S4KPI3), TPAR_06263 (A0A2S4KTQ9), TPAR_05936 (A0A2S4KUK1), TPAR_05580 (A0A2S4KVL9), TPAR_02889 (A0A2S4L3B7), TPAR_00908 (A0A2S4L951)
